One subsystem of EMBL GEMs Thioclava dalianensis DLFJ1 1, a genome-scale metabolic model of Thioclava dalianensis DLFJ1 1: 9 reactions and 10 genes.
The model file names no subsystems; reactions are grouped by the subsystem or pathway that their identifiers have in BiGG, VMH, KEGG or MetaCyc, so a group may be only a fragment of its pathway.

reaction | equation | compartment | EC | gene rule | PMID
Oxoglutarate dehydrogenase (dihydrolipoamide S-succinyltransferase) | CoA + S Succinyldihydrolipoamide -> Succinyl-CoA + Dihydrolipoamide | cytosol | 2.3.1.61 | WP_038066290.1 | -
Succinyl-CoA synthetase (ADP-forming) | ATP + CoA + Succinate <-> ADP + Phosphate + Succinyl-CoA | cytosol | 6.2.1.5 | WP_038066279.1 and WP_038066282.1 | -
Fumarase | Fumarate + H2O <-> L-Malate | cytosol | 4.2.1.2 | WP_038061454.1 | -
Malate dehydrogenase | L-Malate + NAD+ <-> H+ + NADH + Oxaloacetate | cytosol | 1.1.1.37 | WP_038066277.1 or WP_038066410.1 | -
Citrate synthase | Acetyl-CoA + H2O + Oxaloacetate -> Citrate + CoA + H+ | cytosol | 2.3.3.3 | WP_038067036.1 | -
Aconitase | Citrate <-> Isocitrate | cytosol | 4.2.1.3 | WP_038061086.1 | -
Aconitase (half-reaction B, Isocitrate hydro-lyase) | Cis-Aconitate + H2O <-> Isocitrate | cytosol | 4.2.1.3 | WP_038061086.1 | -
Isocitrate dehydrogenase (NADP) | Isocitrate + NADP+ <-> 2-Oxoglutarate + CO2 + NADPH | cytosol | 1.1.1.42 | WP_038060983.1 or WP_038063749.1 | -
Aconitase (half-reaction A, Citrate hydro-lyase) | Citrate <-> Cis-Aconitate + H2O | cytosol | 4.2.1.3 | WP_038061086.1 | -

Genes: WP_038061086.1, WP_038066290.1, WP_038067036.1, WP_038061454.1, WP_038060983.1, WP_038063749.1, WP_038066277.1, WP_038066410.1, WP_038066279.1, WP_038066282.1

Subsystem: Citric Acid Cycle